XMP biosynthesis via de novo pathway in Aquitalea aquatica

Class: Purine metabolism. Proteins placed by automatic annotation (unreviewed entries).

Sub-pathway: XMP from IMP
Step 1 of 1: IMP dehydrogenase (EC 1.1.1.205). Genes: guaB (H2Z84_05370, A0A838YAW7)
  IMP + NAD(+) + H2O = XMP + NADH + H(+) [RHEA:11708]
